Protein lipoylation via exogenous pathway in Mycena indigotica

Class: Protein modification. Proteins placed by automatic annotation (unreviewed entries).

Other members. Genes: MIND_00787300 (A0A8H6W1M1)
